Brassinosteroid biosynthesis II

Organism: Papaver somniferum
Source: Plant Reactome R-PSO-1119456; GO: brassinosteroid biosynthetic process (GO:0016132)

Inferred computationally, by protein orthology, from the curated rice pathway; names of forms and residue numbers follow that pathway's proteins.

Parent pathway: Hormone signaling, transport, and metabolism

Steps (the source gives no order):

Step 1. (22alpha)-hydroxy-campest-4-en-3-one+NADPH->(22alpha)-hydroxy-5alpha-campestan-3-one+NADP+
Equation: (22alpha)-hydroxy-campest-4-en-3-one + NADPH + H+ → (22alpha)-hydroxy-5alpha-campestan-3-one + NADP+
Takes place in: cytosol
Enzyme or catalyst: 3-oxo-5-alpha-steroid 4-dehydrogenase, 3-oxo-5-alpha-steroid 4-dehydrogenase activity (EC 1.3.99.5)
Where:
  (22alpha)-hydroxy-campest-4-en-3-one = (22S)-22-hydroxycampest-4-en-3-one
  (22alpha)-hydroxy-5alpha-campestan-3-one = (5alpha,22S,24R)-22-hydroxyergostan-3-one
  3-oxo-5-alpha-steroid 4-dehydrogenase = any of LOC113319327, Homologues of 3-oxo-5-alpha-steroid 4-dehydrogenase (LOC_OS01G05670.1), Homologues of 3-oxo-5-alpha-steroid 4-dehydrogenase (LOC_OS04G48750.1), Homologues of 3-oxo-5-alpha-steroid 4-dehydrogenase (LOC_OS07G06800.1)
  Homologues of 3-oxo-5-alpha-steroid 4-dehydrogenase (LOC_OS01G05670.1) = any of LOC113313744, LOC113322500, LOC113310786
  Homologues of 3-oxo-5-alpha-steroid 4-dehydrogenase (LOC_OS04G48750.1) = any of C5167_017964, LOC113289676, LOC113288793
  Homologues of 3-oxo-5-alpha-steroid 4-dehydrogenase (LOC_OS07G06800.1) = any of LOC113360933, LOC113307600, LOC113313436, LOC113311084

Step 2. campest-4-en-3-one+NADPH->(5alpha)-campestan-3-one+NADP+
Equation: campest-4-en-3-one + NADPH + H+ → (5alpha)-campestan-3-one + NADP+
Takes place in: cytosol
Enzyme or catalyst: LOC113319327, oxidoreductase activity, acting on the CH-CH group of donors, NAD or NADP as acceptor (EC 1.3.1)

Participating genes (11): C5167_017964, LOC113288793, LOC113289676, LOC113307600, LOC113310786, LOC113311084, LOC113313436, LOC113313744, LOC113319327, LOC113322500, LOC113360933